Organism: Roseinatronobacter bogoriensis subsp. barguzinensis. Proteins placed by automatic annotation (unreviewed entries).

Member: apolipoprotein N-acyltransferase (EC 2.3.1.269). Genes: lnt (BG454_14540, A0A2K8KJ59)
  N-terminal S-1,2-diacyl-sn-glyceryl-L-cysteinyl-[lipoprotein] + a glycerophospholipid = N-acyl-S-1,2-diacyl-sn-glyceryl-L-cysteinyl-[lipoprotein] + a 2-acyl-sn-glycero-3-phospholipid + H(+) [RHEA:48228]

Pathway: lipoprotein biosynthesis (N-acyl transfer) (protein modification) in Roseinatronobacter bogoriensis subsp. barguzinensis.
